A KEGG organism pathway
Organism: Chitinimonas koreensis (Prokaryotes > Bacteria > Betaproteobacteria > Chitinimonas)
Genes are placed on KEGG's reference pathway by orthology. The organism may not use every step.

Reaction sequence 1 (genes listed for only part of it):
(1) L-Glutamate => 4-Aminobutanoate. Reaction R00261. No gene is listed for this step.
(2) 4-Aminobutanoate <=> Succinate semialdehyde. 4-Aminobutanoate + 2-Oxoglutarate <=> Succinate semialdehyde + L-Glutamate (R01648, EC 2.6.1.19). Catalysed by 4-aminobutyrate aminotransferase: H9L41_22335.
(3) Succinate semialdehyde => Succinate. Succinate semialdehyde + NAD+ + H2O <=> Succinate + NADH + H+ (R00713, EC 1.2.1.16, 1.2.1.24). Catalysed by succinate-semialdehyde dehydrogenase / glutarate-semialdehyde dehydrogenase: gabD (H9L41_22330); succinate-semialdehyde dehydrogenase: H9L41_14725. Alternatively: Succinate semialdehyde + NADP+ + H2O <=> Succinate + NADPH + H+ (R00714, EC 1.2.1.16, 1.2.1.79). Catalysed by succinate-semialdehyde dehydrogenase / glutarate-semialdehyde dehydrogenase: gabD; succinate-semialdehyde dehydrogenase: H9L41_14725.

Further reactions:
- L-Glutamate <=> Ammonia + 2-Oxoglutarate. L-Glutamate + NADP+ + H2O <=> 2-Oxoglutarate + Ammonia + NADPH + H+ (R00248, EC 1.4.1.13). Catalysed by glutamate synthase (NADPH) large chain: gltB (H9L41_20420); glutamate synthase (NADPH) small chain: H9L41_20415.
- L-Glutamine + 2-Oxoglutarate => L-Glutamate. 2 L-Glutamate + NADP+ <=> L-Glutamine + 2-Oxoglutarate + NADPH + H+ (R00114, EC 1.4.1.13). Catalysed by glutamate synthase (NADPH) large chain: gltB; glutamate synthase (NADPH) small chain: H9L41_20415.
- L-Glutamate => L-Glutamine. ATP + L-Glutamate + Ammonia <=> ADP + Orthophosphate + L-Glutamine (R00253, EC 6.3.1.2). Catalysed by glutamine synthetase: H9L41_18970.
- L-Glutamine => Ammonia + L-Glutamate. L-Glutamine + H2O <=> L-Glutamate + Ammonia (R00256, EC 6.3.5.5). Catalysed by carbamoyl-phosphate synthase large subunit: carB (H9L41_04120); carbamoyl-phosphate synthase small subunit: carA (H9L41_04115).
- L-Glutamine => Carbamoyl phosphate. 2 ATP + L-Glutamine + HCO3- + H2O <=> 2 ADP + Orthophosphate + L-Glutamate + Carbamoyl phosphate (R00575, EC 6.3.5.5). Catalysed by carbamoyl-phosphate synthase large subunit: carB; carbamoyl-phosphate synthase small subunit: carA.
- L-Glutamine => D-Glucosamine 6-phosphate. L-Glutamine + D-Fructose 6-phosphate <=> L-Glutamate + D-Glucosamine 6-phosphate (R00768, EC 2.6.1.16). Catalysed by glutamine---fructose-6-phosphate transaminase (isomerizing): H9L41_02550, glmS (H9L41_23075).
- L-Glutamine => 5-Phosphoribosylamine. 5-Phosphoribosylamine + Diphosphate + L-Glutamate <=> L-Glutamine + 5-Phospho-alpha-D-ribose 1-diphosphate + H2O (R01072, EC 2.4.2.14). Catalysed by amidophosphoribosyltransferase: purF (H9L41_13685).
- (S)-1-Pyrroline-5-carboxylate <=> L-Glutamate. (S)-1-Pyrroline-5-carboxylate + NAD+ + 2 H2O <=> L-Glutamate + NADH + H+ (R00707, EC 1.2.1.88). Catalysed by RHH-type transcriptional regulator, proline utilization regulon repressor / proline dehydrogenase / delta 1-pyrroline-5-carboxylate dehydrogenase: putA (H9L41_17835).
- (S)-1-Pyrroline-5-carboxylate <=> L-Glutamate. (S)-1-Pyrroline-5-carboxylate + NADP+ + 2 H2O <=> L-Glutamate + NADPH + H+ (R00708, EC 1.2.1.88). Catalysed by RHH-type transcriptional regulator, proline utilization regulon repressor / proline dehydrogenase / delta 1-pyrroline-5-carboxylate dehydrogenase: putA.
- Pyruvate => L-Alanine. L-Alanine + NAD+ + H2O <=> Pyruvate + Ammonia + NADH + H+ (R00396, EC 1.4.1.1). Catalysed by alanine dehydrogenase: ald (H9L41_18120).
- L-Aspartate <=> Oxaloacetate. L-Aspartate + 2-Oxoglutarate <=> Oxaloacetate + L-Glutamate (R00355, EC 2.6.1.1). Catalysed by aspartate aminotransferase: H9L41_04015; aspartate aminotransferase: H9L41_07425.
- L-Aspartate => Oxaloacetate. L-Aspartate + H2O + Oxygen <=> Oxaloacetate + Ammonia + Hydrogen peroxide (R00357, EC 1.4.3.16). Catalysed by L-aspartate oxidase: nadB (H9L41_17210).
- L-Asparagine => L-Aspartate. L-Asparagine + H2O <=> L-Aspartate + Ammonia (R00485, EC 3.5.1.1). Catalysed by L-asparaginase: H9L41_14040.
- L-Aspartate => N6-(1,2-Dicarboxyethyl)-AMP. GTP + IMP + L-Aspartate <=> GDP + Orthophosphate + N6-(1,2-Dicarboxyethyl)-AMP (R01135, EC 6.3.4.4). Catalysed by adenylosuccinate synthase: H9L41_17260.
- N6-(1,2-Dicarboxyethyl)-AMP => Fumarate. N6-(1,2-Dicarboxyethyl)-AMP <=> Fumarate + AMP (R01083, EC 4.3.2.2). Catalysed by adenylosuccinate lyase: purB (H9L41_19945).
- L-Aspartate => N-Carbamoyl-L-aspartate. Carbamoyl phosphate + L-Aspartate <=> Orthophosphate + N-Carbamoyl-L-aspartate (R01397, EC 2.1.3.2). Catalysed by aspartate carbamoyltransferase catalytic subunit: H9L41_23525.
- L-Aspartate => N-(L-Arginino)succinate. ATP + L-Citrulline + L-Aspartate <=> AMP + Diphosphate + N-(L-Arginino)succinate (R01954, EC 6.3.4.5). Catalysed by argininosuccinate synthase: H9L41_18445.
- N-(L-Arginino)succinate => Fumarate. N-(L-Arginino)succinate <=> Fumarate + L-Arginine (R01086, EC 4.3.2.1). Catalysed by argininosuccinate lyase: argH (H9L41_00575).

This pathway is Alanine, aspartate and glutamate metabolism - Chitinimonas koreensis.
KEGG pathway cks00250
Class: Metabolism > Amino acid metabolism
